1-deoxy-D-xylulose 5-phosphate biosynthesis in Antrihabitans stalactiti

Class: Metabolic intermediate biosynthesis. Proteins placed by automatic annotation (unreviewed entries).

Sub-pathway: 1-deoxy-D-xylulose 5-phosphate from D-glyceraldehyde 3-phosphate and pyruvate
Step 1 of 1: 1-deoxy-D-xylulose-5-phosphate synthase (EC 2.2.1.7). Genes: dxs (FGL95_03205, A0A848KBG0)
  D-glyceraldehyde 3-phosphate + pyruvate + H(+) = 1-deoxy-D-xylulose 5-phosphate + CO2 [RHEA:12605]
